S-adenosyl-L-methionine biosynthesis in Pontiella sulfatireligans

Class: Amino-acid biosynthesis. Proteins placed by automatic annotation (unreviewed entries).

Sub-pathway: S-adenosyl-L-methionine from L-methionine
Step 1 of 1: methionine adenosyltransferase (EC 2.5.1.6). Genes: metK (SCARR_00019, A0A6C2UDK2)
  L-methionine + ATP + H2O = S-adenosyl-L-methionine + phosphate + diphosphate [RHEA:21080]
